MapMan bin: Cell division > meiotic recombination > meiotic crossover > class II interference-insensitive crossover pathway > Holliday junction resolvase (SEND1)
Species: Oryza sativa Japonica Group
Database: MapMan bin assignment (MapMan store resource 541)
Identifier: 13.3.5.2.4
Parent bin: Cell division > meiotic recombination > meiotic crossover > class II interference-insensitive crossover pathway

Genes assigned to this bin (1):
- LOC4344420 (flap endonuclease GEN-like 2)
